MapMan bin: Polyamine metabolism > polyamine conjugation > spermidine disinapoyl transferase
Species: Aquilegia oxysepala
Database: MapMan bin assignment (PLAZA 5.0)
Identifier: 8.4.1
Parent bin: Polyamine metabolism > polyamine conjugation

Genes assigned to this bin (1):
- Aqoxy2G00757
